Organism: Nocardioides aurantiacus. Proteins placed by automatic annotation (unreviewed entries).

Member: glycine hydroxymethyltransferase (EC 2.1.2.1). Genes: glyA (EDD33_1362, A0A3N2CSK1)
  (6R)-5,10-methylene-5,6,7,8-tetrahydrofolate + glycine + H2O = (6S)-5,6,7,8-tetrahydrofolate + L-serine [RHEA:15481]
Member: methylenetetrahydrofolate reductase (NADH) (EC 1.5.1.54); methylenetetrahydrofolate reductase [NAD(P)H] (EC 1.5.1.20). Genes: EDD33_2938 (A0A3N2CXV9)
  (6S)-5-methyl-5,6,7,8-tetrahydrofolate + NAD(+) = (6R)-5,10-methylene-5,6,7,8-tetrahydrofolate + NADH + H(+) [RHEA:19821]
Member: formate--tetrahydrofolate ligase (EC 6.3.4.3). Genes: fhs (EDD33_3240, A0A3N2CXU6)
  (6S)-5,6,7,8-tetrahydrofolate + formate + ATP = (6R)-10-formyltetrahydrofolate + ADP + phosphate [RHEA:20221]
Member: methylenetetrahydrofolate dehydrogenase (NADP(+)) (EC 1.5.1.5); methenyltetrahydrofolate cyclohydrolase (EC 3.5.4.9). Genes: folD (EDD33_1004, A0A3N2CRL5)
  (6R)-5,10-methylene-5,6,7,8-tetrahydrofolate + NADP(+) = (6R)-5,10-methenyltetrahydrofolate + NADPH [RHEA:22812]
  (6R)-5,10-methenyltetrahydrofolate + H2O = (6R)-10-formyltetrahydrofolate + H(+) [RHEA:23700]
Other members. Genes: EDD33_0069 (A0A3N2CP21)

Pathway: tetrahydrofolate interconversion (one-carbon metabolism) in Nocardioides aurantiacus.
